Organism: Hyaloperonospora arabidopsidis Emoy2. Proteins placed by automatic annotation (unreviewed entries).

Sub-pathway: AMP from IMP
Step 1 of 2: adenylosuccinate synthase (EC 6.3.4.4). Genes: HpaG810531 (M4BVI8)
  IMP + L-aspartate + GTP = N(6)-(1,2-dicarboxyethyl)-AMP + GDP + phosphate + 2 H(+) [RHEA:15753]
Step 2 of 2: adenylosuccinate lyase (EC 4.3.2.2). Genes: HpaG808159 (M4BP21)
  N(6)-(1,2-dicarboxyethyl)-AMP = fumarate + AMP [RHEA:16853]
  (2S)-2-[5-amino-1-(5-phospho-beta-D-ribosyl)imidazole-4-carboxamido]succinate = 5-amino-1-(5-phospho-beta-D-ribosyl)imidazole-4-carboxamide + fumarate [RHEA:23920]

Pathway: AMP biosynthesis via de novo pathway (purine metabolism) in Hyaloperonospora arabidopsidis Emoy2.
